A KEGG organism pathway
Organism: Thermoanaerobacterium thermosaccharolyticum DSM 571 (Prokaryotes > Bacteria > Clostridia > Thermoanaerobacterium)
Projected from a reference pathway through KEGG orthologs, so not all of it need apply to this organism.

Genes
* Tthe_0849: homocysteine S-methyltransferase [K00548; EC 2.1.1.13]

The pathway described above: Cobalamin transport and metabolism - Thermoanaerobacterium thermosaccharolyticum DSM 571
KEGG pathway ttm04980
Class: Organismal Systems > Digestive system
